External stimuli response > pathogen > defense mechanisms > defensin activities
Petunia axillaris, MapMan bin assignment (PLAZA 5.0)

Identifier: 26.9.3.2
Parent bin: External stimuli response > pathogen > defense mechanisms
Child terms with annotated genes: External stimuli response > pathogen > defense mechanisms > defensin activities > defensin (PDF1) (6); External stimuli response > pathogen > defense mechanisms > defensin activities > defensin (PDF2) (8); External stimuli response > pathogen > defense mechanisms > defensin activities > defensin (PDF3) (11)

External stimuli response > pathogen > defense mechanisms > defensin activities > defensin (PDF1) (6):
Peaxi162Scf00088g01110, Peaxi162Scf00324g00716, Peaxi162Scf00324g00717, Peaxi162Scf00324g00714, Peaxi162Scf00324g00715, Peaxi162Scf00324g00722

External stimuli response > pathogen > defense mechanisms > defensin activities > defensin (PDF2) (8):
Peaxi162Scf00025g00313, Peaxi162Scf00072g01012, Peaxi162Scf00088g00119, Peaxi162Scf00088g01110, Peaxi162Scf00088g01111, Peaxi162Scf00120g01114, Peaxi162Scf00376g00824, Peaxi162Scf00376g00828

External stimuli response > pathogen > defense mechanisms > defensin activities > defensin (PDF3) (11):
Peaxi162Scf00175g00421, Peaxi162Scf00175g00422, Peaxi162Scf00175g00423, Peaxi162Scf00175g00424, Peaxi162Scf00175g00425, Peaxi162Scf00175g00426, Peaxi162Scf00175g00427, Peaxi162Scf00175g00436, Peaxi162Scf00175g00438, Peaxi162Scf00324g00025, Peaxi162Scf00739g00412
